Clusters of the STRING functional association network
Organism: Tilletiaria anomala UBC 951
Each line gives the genes, then the name.

K437DRAFT_275136, K437DRAFT_274936, K437DRAFT_263316, K437DRAFT_255846, K437DRAFT_255694, K437DRAFT_268467, K437DRAFT_208369, K437DRAFT_246271, K437DRAFT_294263, K437DRAFT_262557, K437DRAFT_255754, K437DRAFT_245291, K437DRAFT_218828, K437DRAFT_185689, K437DRAFT_254806 -> Serine carboxypeptidase, and Pepsin-like domain
K437DRAFT_275136, K437DRAFT_274936, K437DRAFT_263316, K437DRAFT_255846, K437DRAFT_255694, K437DRAFT_246271, K437DRAFT_255754, K437DRAFT_245291, K437DRAFT_185689, K437DRAFT_254806 -> Pepsin-like domain, and Serine carboxypeptidase
K437DRAFT_274936, K437DRAFT_263316, K437DRAFT_246271, K437DRAFT_255754, K437DRAFT_245291 -> Pepsin-like domain, and Lysosome
K437DRAFT_210373, K437DRAFT_30883, K437DRAFT_193963, K437DRAFT_225743, K437DRAFT_258618, K437DRAFT_274500, K437DRAFT_212228, K437DRAFT_255618, K437DRAFT_221375, K437DRAFT_254205, K437DRAFT_253388 -> Mixed, incl. Peptidase S8, subtilisin-related, and Fn3-like domain
K437DRAFT_225743, K437DRAFT_274500, K437DRAFT_212228, K437DRAFT_255618, K437DRAFT_221375, K437DRAFT_253388 -> Peptidase S8, subtilisin, His-active site, and Zinc finger, RING-type
K437DRAFT_271016, K437DRAFT_38111, K437DRAFT_53918, K437DRAFT_276760, K437DRAFT_258546, K437DRAFT_259046, K437DRAFT_269609, K437DRAFT_269866, K437DRAFT_164180, K437DRAFT_154654, K437DRAFT_269481, K437DRAFT_274703, K437DRAFT_154205, K437DRAFT_147144, K437DRAFT_246455, K437DRAFT_274794, K437DRAFT_268000, K437DRAFT_234983, K437DRAFT_267914, K437DRAFT_274110, K437DRAFT_268116, K437DRAFT_294317, K437DRAFT_255310, K437DRAFT_262588, K437DRAFT_293659, K437DRAFT_222092, K437DRAFT_255819, K437DRAFT_222816, K437DRAFT_262044, K437DRAFT_253565, K437DRAFT_265892, K437DRAFT_117734, K437DRAFT_253318, K437DRAFT_4150, K437DRAFT_254537, K437DRAFT_220647, K437DRAFT_260457, K437DRAFT_242915, K437DRAFT_219887, K437DRAFT_271807, K437DRAFT_271928 -> Mixed, incl. NodB homology domain, and RTA-like protein
K437DRAFT_260021, K437DRAFT_259290, K437DRAFT_259963, K437DRAFT_270869, K437DRAFT_240138, K437DRAFT_296093, K437DRAFT_276055, K437DRAFT_258600, K437DRAFT_107420, K437DRAFT_122977, K437DRAFT_247974, K437DRAFT_262467, K437DRAFT_267817, K437DRAFT_255419, K437DRAFT_273294, K437DRAFT_86000, K437DRAFT_290418, K437DRAFT_245745, K437DRAFT_255489, K437DRAFT_272861, K437DRAFT_221188, K437DRAFT_254443, K437DRAFT_266233, K437DRAFT_222030, K437DRAFT_277512, K437DRAFT_253866, K437DRAFT_253878, K437DRAFT_150537, K437DRAFT_253510, K437DRAFT_2893 -> PI Metabolism, and Synthesis of IP3 and IP4 in the cytosol
K437DRAFT_260021, K437DRAFT_259963, K437DRAFT_270869, K437DRAFT_240138, K437DRAFT_258600, K437DRAFT_247974, K437DRAFT_255419, K437DRAFT_273294, K437DRAFT_290418, K437DRAFT_272861, K437DRAFT_221188, K437DRAFT_266233, K437DRAFT_222030, K437DRAFT_277512, K437DRAFT_253866, K437DRAFT_253878, K437DRAFT_150537, K437DRAFT_253510, K437DRAFT_2893 -> PI Metabolism, and Phosphoinositide phospholipase C family
K437DRAFT_259963, K437DRAFT_258600, K437DRAFT_247974, K437DRAFT_273294, K437DRAFT_272861, K437DRAFT_221188, K437DRAFT_266233, K437DRAFT_222030, K437DRAFT_253866, K437DRAFT_253878, K437DRAFT_150537, K437DRAFT_253510 -> Phosphatidylinositol dephosphorylation, and Phosphoinositide phospholipase C family
K437DRAFT_38111, K437DRAFT_53918, K437DRAFT_276760, K437DRAFT_258546, K437DRAFT_259046, K437DRAFT_269866, K437DRAFT_164180, K437DRAFT_154654, K437DRAFT_269481, K437DRAFT_274703, K437DRAFT_154205, K437DRAFT_246455, K437DRAFT_274794, K437DRAFT_268000, K437DRAFT_234983, K437DRAFT_267914, K437DRAFT_274110, K437DRAFT_294317, K437DRAFT_255310, K437DRAFT_262588, K437DRAFT_293659, K437DRAFT_222092, K437DRAFT_255819, K437DRAFT_222816, K437DRAFT_262044, K437DRAFT_265892, K437DRAFT_117734, K437DRAFT_4150, K437DRAFT_254537, K437DRAFT_220647, K437DRAFT_260457, K437DRAFT_242915, K437DRAFT_219887, K437DRAFT_271807, K437DRAFT_271928 -> Mixed, incl. NodB homology domain, and CLASP N terminal
K437DRAFT_258600, K437DRAFT_247974, K437DRAFT_266233, K437DRAFT_253866, K437DRAFT_253510 -> Synthesis of PIPs at the ER membrane, and SAC domain
K437DRAFT_38111, K437DRAFT_53918, K437DRAFT_276760, K437DRAFT_258546, K437DRAFT_259046, K437DRAFT_269866, K437DRAFT_164180, K437DRAFT_154654, K437DRAFT_269481, K437DRAFT_274703, K437DRAFT_154205, K437DRAFT_246455, K437DRAFT_274794, K437DRAFT_268000, K437DRAFT_234983, K437DRAFT_274110, K437DRAFT_294317, K437DRAFT_255310, K437DRAFT_262588, K437DRAFT_222092, K437DRAFT_255819, K437DRAFT_222816, K437DRAFT_262044, K437DRAFT_265892, K437DRAFT_254537, K437DRAFT_220647, K437DRAFT_242915, K437DRAFT_219887, K437DRAFT_271807, K437DRAFT_271928 -> Mixed, incl. NodB homology domain, and CLASP N terminal
K437DRAFT_260021, K437DRAFT_270869, K437DRAFT_240138, K437DRAFT_255419, K437DRAFT_290418 -> PAS complex
K437DRAFT_296093, K437DRAFT_276055, K437DRAFT_107420, K437DRAFT_262467, K437DRAFT_245745, K437DRAFT_255489, K437DRAFT_254443 -> Mixed, incl. GTPase activation, and PX-associated
K437DRAFT_38111, K437DRAFT_53918, K437DRAFT_276760, K437DRAFT_164180, K437DRAFT_154654, K437DRAFT_154205, K437DRAFT_246455, K437DRAFT_274794, K437DRAFT_268000, K437DRAFT_234983, K437DRAFT_274110, K437DRAFT_222816, K437DRAFT_265892, K437DRAFT_254537, K437DRAFT_220647, K437DRAFT_242915, K437DRAFT_219887, K437DRAFT_271928 -> Mixed, incl. NodB homology domain, and Cell surface
K437DRAFT_48938, K437DRAFT_250620, K437DRAFT_207367, K437DRAFT_268820, K437DRAFT_257427, K437DRAFT_144610, K437DRAFT_263206, K437DRAFT_235646, K437DRAFT_81582, K437DRAFT_105260, K437DRAFT_255139, K437DRAFT_221438, K437DRAFT_254296, K437DRAFT_209257, K437DRAFT_5402, K437DRAFT_253285, K437DRAFT_218701, K437DRAFT_218643, K437DRAFT_207155, K437DRAFT_221709, K437DRAFT_266502, K437DRAFT_253065 -> Mixed, incl. Transcription factor CBF/NF-Y/archaeal histone domain, and Homeobox domain
K437DRAFT_250620, K437DRAFT_207367, K437DRAFT_268820, K437DRAFT_263206, K437DRAFT_81582, K437DRAFT_254296, K437DRAFT_5402, K437DRAFT_253285, K437DRAFT_218701, K437DRAFT_218643, K437DRAFT_221709, K437DRAFT_266502 -> Mixed, incl. Homeobox domain, and SUN domain
K437DRAFT_207367, K437DRAFT_81582, K437DRAFT_254296, K437DRAFT_5402, K437DRAFT_253285, K437DRAFT_218643, K437DRAFT_266502 -> Mixed, incl. Homeobox, and Respiratory chain complex II assembly
K437DRAFT_48938, K437DRAFT_257427, K437DRAFT_144610, K437DRAFT_235646, K437DRAFT_105260, K437DRAFT_255139, K437DRAFT_221438, K437DRAFT_209257, K437DRAFT_207155, K437DRAFT_253065 -> Transcription factor CBF/NF-Y/archaeal histone domain, and Termination of RNA polymerase I transcription
K437DRAFT_48938, K437DRAFT_144610, K437DRAFT_221438, K437DRAFT_209257, K437DRAFT_207155 -> Tuberculosis, and CMG complex assembly
K437DRAFT_38111, K437DRAFT_276760, K437DRAFT_164180, K437DRAFT_154654, K437DRAFT_154205, K437DRAFT_246455, K437DRAFT_234983, K437DRAFT_222816, K437DRAFT_265892, K437DRAFT_220647, K437DRAFT_242915, K437DRAFT_219887 -> Mixed, incl. NodB homology domain, and Peroxin domain
K437DRAFT_82321, K437DRAFT_271404, K437DRAFT_228939, MDM34, K437DRAFT_259496, K437DRAFT_258933, K437DRAFT_291398, K437DRAFT_259105, K437DRAFT_274672, MMM1, K437DRAFT_273414, MDM10, K437DRAFT_294047, MDM12, K437DRAFT_254218, K437DRAFT_254095, K437DRAFT_253929, K437DRAFT_253083, K437DRAFT_209187, K437DRAFT_71731 -> Mixed, incl. Zinc ion transmembrane transporter activity, and ERMES complex
K437DRAFT_82321, K437DRAFT_271404, MDM34, K437DRAFT_259496, K437DRAFT_291398, K437DRAFT_259105, MMM1, MDM10, MDM12, K437DRAFT_253083 -> ERMES complex, and Zinc influx into cells by the SLC39 gene family
K437DRAFT_38111, K437DRAFT_154654, K437DRAFT_246455, K437DRAFT_265892, K437DRAFT_220647, K437DRAFT_242915 -> Mixed, incl. Peroxin domain, and Helix hairpin bin domain superfamily
MDM34, K437DRAFT_259496, MMM1, MDM10, MDM12 -> ERMES complex
K437DRAFT_228939, K437DRAFT_258933, K437DRAFT_294047, K437DRAFT_253929, K437DRAFT_209187 -> Cation efflux family
K437DRAFT_270677, K437DRAFT_259412, K437DRAFT_260112, K437DRAFT_54422, K437DRAFT_275472, K437DRAFT_275219, K437DRAFT_160024, K437DRAFT_227989, K437DRAFT_258488, K437DRAFT_160008, K437DRAFT_137144, K437DRAFT_257816, K437DRAFT_151892, K437DRAFT_223303, K437DRAFT_274292, K437DRAFT_255689, K437DRAFT_206134, K437DRAFT_255863, K437DRAFT_77274, K437DRAFT_174585, K437DRAFT_220099, K437DRAFT_253611, K437DRAFT_255218, K437DRAFT_253048, K437DRAFT_281084, K437DRAFT_252943, K437DRAFT_293493, K437DRAFT_38705, K437DRAFT_26255, K437DRAFT_221056, K437DRAFT_253599, K437DRAFT_219495 -> Mixed, incl. Transmembrane amino acid transporter protein, and Exocytosis
K437DRAFT_270677, K437DRAFT_259412, K437DRAFT_260112, K437DRAFT_160024, K437DRAFT_227989, K437DRAFT_160008, K437DRAFT_137144, K437DRAFT_257816, K437DRAFT_151892, K437DRAFT_274292, K437DRAFT_255689, K437DRAFT_255863, K437DRAFT_77274, K437DRAFT_253611, K437DRAFT_255218, K437DRAFT_281084, K437DRAFT_252943, K437DRAFT_293493, K437DRAFT_26255, K437DRAFT_221056 -> Mixed, incl. Transmembrane amino acid transporter protein, and Exocytosis
K437DRAFT_259412, K437DRAFT_260112, K437DRAFT_160024, K437DRAFT_160008, K437DRAFT_137144, K437DRAFT_257816, K437DRAFT_151892, K437DRAFT_77274, K437DRAFT_293493, K437DRAFT_221056 -> Mixed, incl. Transmembrane amino acid transporter protein, and Intracellular mRNA localization
K437DRAFT_259412, K437DRAFT_160008, K437DRAFT_137144, K437DRAFT_77274, K437DRAFT_221056 -> Intracellular mRNA localization, and Transmembrane amino acid transporter protein
K437DRAFT_255863, K437DRAFT_253611, K437DRAFT_255218, K437DRAFT_281084, K437DRAFT_26255 -> Proteolipid membrane potential modulator, and Exocytosis
K437DRAFT_275472, K437DRAFT_258488, K437DRAFT_206134, K437DRAFT_220099, K437DRAFT_38705 -> Uncharacterized
K437DRAFT_276736, K437DRAFT_295959, K437DRAFT_239172, K437DRAFT_190291, K437DRAFT_276075, K437DRAFT_275581, K437DRAFT_258196, K437DRAFT_296086, K437DRAFT_258640, K437DRAFT_257229, K437DRAFT_138392, K437DRAFT_147219, K437DRAFT_121565, K437DRAFT_78653, K437DRAFT_273770, K437DRAFT_49924, K437DRAFT_255063, K437DRAFT_221110, K437DRAFT_220920, K437DRAFT_254253, K437DRAFT_149682, K437DRAFT_254481, K437DRAFT_241811 -> Mixed, incl. Septin ring, and PXA domain
K437DRAFT_295959, K437DRAFT_258196, K437DRAFT_296086, K437DRAFT_258640, K437DRAFT_257229, K437DRAFT_147219, K437DRAFT_121565, K437DRAFT_78653, K437DRAFT_273770, K437DRAFT_255063, K437DRAFT_254253, K437DRAFT_254481 -> Mixed, incl. Septin, and Negative regulation of NF-kappaB transcription factor activity
K437DRAFT_258640, K437DRAFT_121565, K437DRAFT_273770, K437DRAFT_255063, K437DRAFT_254481 -> Septin
K437DRAFT_276760, K437DRAFT_164180, K437DRAFT_234983, K437DRAFT_222816, K437DRAFT_219887 -> NodB homology domain, and Alanine racemase, N-terminal
K437DRAFT_276736, K437DRAFT_239172, K437DRAFT_49924, K437DRAFT_221110, K437DRAFT_220920, K437DRAFT_149682 -> Mixed, incl. PXA domain, and Plasma membrane of cell tip
K437DRAFT_260197, K437DRAFT_31797, K437DRAFT_259770, K437DRAFT_259726, K437DRAFT_228298, K437DRAFT_258441, K437DRAFT_259468, K437DRAFT_259221, K437DRAFT_258437, K437DRAFT_237559, K437DRAFT_178241, K437DRAFT_275258, K437DRAFT_166073, LIA1, K437DRAFT_278482, K437DRAFT_290865, K437DRAFT_274456, K437DRAFT_293968, K437DRAFT_268511, K437DRAFT_255404, K437DRAFT_223583, K437DRAFT_66543, K437DRAFT_255644, K437DRAFT_233499, K437DRAFT_254076, K437DRAFT_73002, K437DRAFT_220981, K437DRAFT_220395, K437DRAFT_272212, K437DRAFT_253944, K437DRAFT_272911, K437DRAFT_292394, K437DRAFT_293223, K437DRAFT_220934, K437DRAFT_242961, K437DRAFT_230445 -> Mixed, incl. tRNA processing, and Peptidyl-lysine modification to peptidyl-hypusine
K437DRAFT_260197, K437DRAFT_228298, K437DRAFT_258437, K437DRAFT_237559, K437DRAFT_178241, LIA1, K437DRAFT_278482, K437DRAFT_290865, K437DRAFT_293968, K437DRAFT_268511, K437DRAFT_223583, K437DRAFT_255644, K437DRAFT_233499, K437DRAFT_73002, K437DRAFT_220981, K437DRAFT_220395, K437DRAFT_253944, K437DRAFT_292394, K437DRAFT_220934 -> Mixed, incl. Peptidyl-lysine modification to peptidyl-hypusine, and Pumilio-like repeats
K437DRAFT_228298, K437DRAFT_258437, K437DRAFT_237559, K437DRAFT_278482, K437DRAFT_268511, K437DRAFT_255644, K437DRAFT_233499, K437DRAFT_73002, K437DRAFT_220981, K437DRAFT_253944, K437DRAFT_220934 -> Mixed, incl. Pumilio-like repeats, and tRNA-dihydrouridine synthase, conserved site
